Organism: Nonomuraea pusilla. Proteins placed by automatic annotation (unreviewed entries).

Member: D-glycero-beta-D-manno-heptose-7-phosphate kinase (EC 2.7.1.167); D-glycero-beta-D-manno-heptose 1-phosphate adenylyltransferase (EC 2.7.7.70). Genes: hldE (SAMN05660976_07906, A0A1H8HVM5)
  D-glycero-beta-D-manno-heptose 7-phosphate + ATP = D-glycero-beta-D-manno-heptose 1,7-bisphosphate + ADP + H(+) [RHEA:27473]
  D-glycero-beta-D-manno-heptose 1-phosphate + ATP + H(+) = ADP-D-glycero-beta-D-manno-heptose + diphosphate [RHEA:27465]

Pathway: LPS core biosynthesis (bacterial outer membrane biogenesis) in Nonomuraea pusilla.
